Ubiquinone biosynthesis in Pseudomonas tructae

Class: Cofactor biosynthesis. Proteins placed by automatic annotation (unreviewed entries).

Member: chorismate lyase (EC 4.1.3.40). Genes: ubiC (EXN22_01065, A0A411MBZ3)
  chorismate = 4-hydroxybenzoate + pyruvate [RHEA:16505]
Member: 4-hydroxybenzoate polyprenyltransferase (EC 2.5.1.39). Genes: ubiA (EXN22_01070, A0A411MC15)
  all-trans-octaprenyl diphosphate + 4-hydroxybenzoate = 4-hydroxy-3-(all-trans-octaprenyl)benzoate + diphosphate [RHEA:27782]
Member: 2-methoxy-6-polyprenyl-1,4-benzoquinol methylase (EC 2.1.1.201); demethylmenaquinone methyltransferase (EC 2.1.1.163). Genes: ubiE (EXN22_03425, A0A411MDB6)
  a 2-methoxy-6-(all-trans-polyprenyl)benzene-1,4-diol + S-adenosyl-L-methionine = a 5-methoxy-2-methyl-3-(all-trans-polyprenyl)benzene-1,4-diol + S-adenosyl-L-homocysteine + H(+) [RHEA:28286]
  a 2-demethylmenaquinol + S-adenosyl-L-methionine = a menaquinol + S-adenosyl-L-homocysteine + H(+) [RHEA:42640]
Member: 4-hydroxy-3-polyprenylbenzoate decarboxylase (EC 4.1.1.98). Genes: ubiD (EXN22_00480, A0A411MBN3)
  a 4-hydroxy-3-(all-trans-polyprenyl)benzoate + H(+) = a 2-(all-trans-polyprenyl)phenol + CO2 [RHEA:41680]
Member: 3-demethylubiquinol 3-O-methyltransferase (EC 2.1.1.64); 2-polyprenyl-6-hydroxyphenol methylase (EC 2.1.1.222). Genes: ubiG (EXN22_20460, A0A411MM67)
  a 3-demethylubiquinol + S-adenosyl-L-methionine = a ubiquinol + S-adenosyl-L-homocysteine + H(+) [RHEA:44380]
  a 3-(all-trans-polyprenyl)benzene-1,2-diol + S-adenosyl-L-methionine = a 2-methoxy-6-(all-trans-polyprenyl)phenol + S-adenosyl-L-homocysteine + H(+) [RHEA:31411]
Member: 3-demethoxyubiquinol 3-hydroxylase (EC 1.14.99.60). Genes: coq7 (EXN22_25045, A0A411MPU0)
  a 5-methoxy-2-methyl-3-(all-trans-polyprenyl)benzene-1,4-diol + AH2 + O2 = a 3-demethylubiquinol + A + H2O [RHEA:50908]
Other members. Genes: EXN22_00400 (A0A411MBM9), EXN22_00390 (A0A411MBQ2), ubiK (EXN22_00715, A0A411MBU1), ubiB (EXN22_03415, A0A411MD66), ubiJ (EXN22_03420, A0A411MDC5), ubiT (EXN22_12620, A0A411MI23), ubiU (EXN22_12610, A0A411MI27), ubiV (EXN22_12615, A0A411MIF4)
